Starch degradation in Amborella trichopoda

Organism: Amborella trichopoda. PlantSEED functional roles with their genes and reactions; genes were assigned by protein similarity to curated Arabidopsis enzymes.

Hexokinase (EC 2.7.1.1)
  genes: evm_27.model.AmTr_v1.0_scaffold00053.120, evm_27.model.AmTr_v1.0_scaffold00056.128
  ATP + beta-D-Glucose <=> ADP + H+ + beta-D-Glucose 6-phosphate
  ATP + MANNOSE <=> ADP + H+ + D-mannose-6-phosphate
  ATP + alpha-D-Galactose <=> ADP + H+ + D-Galactose 1-phosphate
  ATP + alpha-D-Glucose <=> ADP + H+ + alpha-D-Glucose 6-phosphate
  ATP + beta-D-Fructose <=> ADP + H+ + beta-D-Fructose 6-phosphate
1,4-alpha-glucan phosphorylase (EC 2.4.1.1)
  genes: evm_27.model.AmTr_v1.0_scaffold00110.55, evm_27.model.AmTr_v1.0_scaffold00058.104, evm_27.model.AmTr_v1.0_scaffold00029.303
  Phosphate => Glucose-1-phosphate
Phosphoglucomutase (EC 5.4.2.2)
  genes: evm_27.model.AmTr_v1.0_scaffold00010.123, evm_27.model.AmTr_v1.0_scaffold00001.187
  Glucose-1-phosphate <=> alpha-D-Glucose 6-phosphate
Beta-amylase (EC 3.2.1.2)
  genes: evm_27.model.AmTr_v1.0_scaffold00011.221, evm_27.model.AmTr_v1.0_scaffold00009.230, evm_27.model.AmTr_v1.0_scaffold00002.119, evm_27.model.AmTr_v1.0_scaffold00098.42, evm_27.model.AmTr_v1.0_scaffold00057.142, evm_27.model.AmTr_v1.0_scaffold00058.127, evm_27.model.AmTr_v1.0_scaffold00050.65
  H2O + CPD-13198 <=> Maltose + Amylopectin
  H2O => Maltose
  H2O => alpha-Maltose
  H2O + CPD-13198 <=> Maltose + Branched-Unphos-Amylopectin-Tails
Starch, water dikinase (EC 2.7.9.4)
  genes: evm_27.model.AmTr_v1.0_scaffold00085.65, evm_27.model.AmTr_v1.0_scaffold00033.183
  H2O + ATP + Starch <=> Phosphate + AMP + 6-Phosphogluco-Amylopectins
Phosphoglucan, water dikinase (EC 2.7.9.5)
  genes: evm_27.model.AmTr_v1.0_scaffold00005.53
  H2O + ATP + 6-Phosphogluco-Amylopectins <=> Phosphate + AMP + 6-Phosphoglc-3-Phosphoglc-Amylopectins
4-alpha-glucanotransferase (amylomaltase) (EC 2.4.1.25)
  genes: evm_27.model.AmTr_v1.0_scaffold00038.86, evm_27.model.AmTr_v1.0_scaffold00010.311
  alpha-D-Glucose + Long-linear-glucans <=> 2 Short-glucans
  D-Glucose => Amylotriose
Alpha-amylase (EC 3.2.1.1)
  genes: evm_27.model.AmTr_v1.0_scaffold00010.57, evm_27.model.AmTr_v1.0_scaffold00078.76
  H2O + Long-linear-glucans <=> Short-glucans
  H2O + Starch <=> Large-branched-glucans
Starch debranching enzyme, pullulanase (EC 3.2.1.142)
  genes: evm_27.model.AmTr_v1.0_scaffold00102.10
  H2O + Large-branched-glucans <=> Long-linear-glucans
Alpha-glucosidase (EC 3.2.1.20)
  genes: evm_27.model.AmTr_v1.0_scaffold00048.131
  H2O + alpha-Maltose <=> 2 alpha-D-Glucose
Phosphoglucan phosphatase DSP4/SEX4 (EC 3.1.3.-)
  genes: evm_27.model.AmTr_v1.0_scaffold00050.23
  H2O + 6-Phosphogluco-Amylopectins <=> Phosphate + CPD-13198
Starch debranching enzyme, isoamylase (EC 3.2.1.68)
  genes: evm_27.model.AmTr_v1.0_scaffold00025.241, evm_27.model.AmTr_v1.0_scaffold00008.89
  H2O + Branched-Unphos-Amylopectin-Tails <=> Amylopectin + Linear-Malto-Oligosaccharides

Class: Carbohydrates

MetaCyc pathways covered: starch degradation II